One subsystem of EMBL GEMs Micromonospora carbonacea DSM 43168, a genome-scale metabolic model of Micromonospora carbonacea DSM 43168: 6 reactions and 10 genes.
The model file names no subsystems; reactions are grouped by the subsystem or pathway that their identifiers have in BiGG, VMH, KEGG or MetaCyc, so a group may be only a fragment of its pathway.

1. Gamma-hydroxybutyrate dehydrogenase (NADPH), EC 1.1.1.-, 1.1.1.
   H+ + Nicotinamide adenine dinucleotide phosphate - reduced + Succinic semialdehyde ⇌ Gamma-hydroxybutyrate + Nicotinamide adenine dinucleotide phosphate  (cytosol)
   Genes: WP_074475977.1

2. Isobutyryl-CoA mutase, EC 5.4.99.13
   Butanoyl-CoA ⇌ Isobutyryl-CoA  (cytosol)
   Genes: WP_043965699.1 and WP_074476737.1

3. Inositol 2-dehydrogenase, EC 1.1.1.18
   Myo-Inositol + Nicotinamide adenine dinucleotide → H+ + Nicotinamide adenine dinucleotide - reduced + 2-Inosose  (cytosol)
   Genes: WP_083302475.1 or WP_083302952.1

4. 3-oxoacid CoA-transferase (Succinyl-CoA: acetoacetate), EC 2.8.3.5
   Acetoacetate + Succinyl-CoA → Acetoacetyl-CoA + Succinate  (cytosol)
   Genes: WP_074473154.1

5. Fumarate reductase / succinate dehydrogenase (irreversible) (periplasmic, membrane potential dissipating)
   Menaquinone 8 [cytosol] + Succinate [cytosol] + 2 H+ [periplasm] → Fumarate [cytosol] + 2 H+ [cytosol] + Menaquinol 8 [cytosol]
   Genes: WP_074475876.1 and WP_074475877.1 and WP_074475878.1

6. Pyruvate,phosphate dikinase., EC 2.7.9.1
   ATP + Phosphate + Pyruvate → AMP + H+ + Phosphoenolpyruvate + Diphosphate  (cytosol)
   Genes: WP_074474607.1

Subsystem: Central Metabolism